# RNA biosynthesis > RNA polymerase II-dependent transcription > transcription co-activation > MEDIATOR complex

Organism: Anthoceros agrestis
Source: MapMan bin assignment (PLAZA 5.0)

RNA biosynthesis > RNA polymerase II-dependent transcription > transcription co-activation > MEDIATOR complex > head module (12):
AagrBONN_evm.TU.Sc2ySwM_344.5098, AagrBONN_evm.TU.Sc2ySwM_344.1430, AagrBONN_evm.TU.Sc2ySwM_117.2251, AagrBONN_evm.TU.Sc2ySwM_117.989, AagrBONN_evm.TU.Sc2ySwM_117.1357, AagrBONN_evm.TU.Sc2ySwM_362.1658, AagrBONN_evm.TU.Sc2ySwM_369.268, AagrBONN_evm.TU.Sc2ySwM_117.630, AagrBONN_evm.TU.Sc2ySwM_117.1673, AagrBONN_evm.TU.Sc2ySwM_228.4408, AagrBONN_evm.TU.Sc2ySwM_362.1720, AagrBONN_evm.TU.Sc2ySwM_228.3334

RNA biosynthesis > RNA polymerase II-dependent transcription > transcription co-activation > MEDIATOR complex > middle module (8):
- AagrBONN_evm.TU.Sc2ySwM_362.2472
- AagrBONN_evm.TU.Sc2ySwM_117.2767
- AagrBONN_evm.TU.Sc2ySwM_344.2458
- AagrBONN_evm.TU.Sc2ySwM_362.1766
- AagrBONN_evm.TU.Sc2ySwM_362.2892
- AagrBONN_evm.TU.Sc2ySwM_368.381
- AagrBONN_evm.TU.Sc2ySwM_117.1849
- AagrBONN_evm.TU.Sc2ySwM_362.1623

RNA biosynthesis > RNA polymerase II-dependent transcription > transcription co-activation > MEDIATOR complex > tail module (5):
AagrBONN_evm.TU.Sc2ySwM_117.3890, AagrBONN_evm.TU.Sc2ySwM_369.532, AagrBONN_evm.TU.Sc2ySwM_228.2745, AagrBONN_evm.TU.Sc2ySwM_368.2529, AagrBONN_evm.TU.Sc2ySwM_344.2667

RNA biosynthesis > RNA polymerase II-dependent transcription > transcription co-activation > MEDIATOR complex > regulatory kinase module (5):
- AagrBONN_evm.TU.Sc2ySwM_117.2245
- AagrBONN_evm.TU.Sc2ySwM_344.250
- AagrBONN_evm.TU.Sc2ySwM_344.2569
- AagrBONN_evm.TU.Sc2ySwM_344.2570
- AagrBONN_evm.TU.Sc2ySwM_344.4413

RNA biosynthesis > RNA polymerase II-dependent transcription > transcription co-activation > MEDIATOR complex > other components (1):
AagrBONN_evm.TU.Sc2ySwM_228.4542

Identifier: 15.3.4.4
Parent bin: RNA biosynthesis > RNA polymerase II-dependent transcription > transcription co-activation
Child terms with annotated genes: RNA biosynthesis > RNA polymerase II-dependent transcription > transcription co-activation > MEDIATOR complex > head module (12); RNA biosynthesis > RNA polymerase II-dependent transcription > transcription co-activation > MEDIATOR complex > middle module (8); RNA biosynthesis > RNA polymerase II-dependent transcription > transcription co-activation > MEDIATOR complex > tail module (5); RNA biosynthesis > RNA polymerase II-dependent transcription > transcription co-activation > MEDIATOR complex > regulatory kinase module (5); RNA biosynthesis > RNA polymerase II-dependent transcription > transcription co-activation > MEDIATOR complex > other components (1)
